Organism: Rattus norvegicus (translated from human by orthology)

Regulation collected from pathway and interaction resources:
A0A0G2JSI8 regulates transcription of [this gene product] [HTRIdb; PMID 20610535]
E2f4 regulates transcription of [this gene product] [HTRIdb; PMID 17531812]
Binding partners, no direction known: A6J094 [HuRI, IntAct; PMID 25416956, 31515488, 32296183]; Epb42 [HINT, HPRD; PMID 10610180, 11936273]; Napa [HINT, HPRD; PMID 30833792, 33961781, 35271311, 9507000, 9817754]; Nsf [HINT, SPIKE; PMID 20562859, 33961781, 35271311]; Snap23 [HINT, HPRD; PMID 33961781, 35271311, 9507000]; Snap29 [HINT, HPRD, IntAct, Lit-BM-17; PMID 26359495, 33961781, 35271311, 9852078, 25416956, 26186194]; Snap47 [HINT, IntAct; PMID 26359495, 33961781]; Stx6 [HINT, Lit-BM-17; PMID 17159904, 33961781, 35271311, 26186194]; Vamp4 [HINT, Lit-BM-17; PMID 17159904, 33961781, 26186194]; Vti1a [HINT, Lit-BM-17; PMID 17159904, 33961781, 35271311, 26186194]

Target: Stx12
Identifier: A0A8I5XWI2